Organism: Parashewanella curva. Proteins placed by automatic annotation (unreviewed entries).

Sub-pathway: D-glyceraldehyde 3-phosphate and glycerone phosphate from D-glucose
Step 2 of 4: glucose-6-phosphate isomerase (EC 5.3.1.9). Genes: pgi (D5018_01760, A0A3L8Q355)
  alpha-D-glucose 6-phosphate = beta-D-fructose 6-phosphate [RHEA:11816]
Step 4 of 4: fructose-bisphosphate aldolase (EC 4.1.2.13). Genes: D5018_02550 (A0A3L8Q1A8)
  beta-D-fructose 1,6-bisphosphate = D-glyceraldehyde 3-phosphate + dihydroxyacetone phosphate [RHEA:14729]

Sub-pathway: D-glyceraldehyde 3-phosphate from glycerone phosphate
Step 1 of 1: triose-phosphate isomerase (EC 5.3.1.1). Genes: tpiA (D5018_16020, A0A3L8PV90)
  D-glyceraldehyde 3-phosphate = dihydroxyacetone phosphate [RHEA:18585]

Sub-pathway: pyruvate from D-glyceraldehyde 3-phosphate
Step 2 of 5: phosphoglycerate kinase (EC 2.7.2.3). Genes: pgk (D5018_02545, A0A3L8Q1C3)
  (2R)-3-phosphoglycerate + ATP = (2R)-3-phospho-glyceroyl phosphate + ADP [RHEA:14801]
Step 3 of 5: phosphoglycerate mutase (2,3-diphosphoglycerate-dependent) (EC 5.4.2.11); phosphoglycerate mutase (2,3-diphosphoglycerate-independent) (EC 5.4.2.12). Genes: gpmI (D5018_15715, A0A3L8PTK7)
  (2R)-2-phosphoglycerate = (2R)-3-phosphoglycerate [RHEA:15901]
Step 4 of 5: phosphopyruvate hydratase (EC 4.2.1.11). Genes: eno (D5018_00055, A0A3L8Q349)
  (2R)-2-phosphoglycerate = phosphoenolpyruvate + H2O [RHEA:10164]
Step 5 of 5: pyruvate kinase (EC 2.7.1.40). Genes: pyk (D5018_05825, A0A3L8Q1B5)
  pyruvate + ATP = phosphoenolpyruvate + ADP + H(+) [RHEA:18157]

Pathway: glycolysis (carbohydrate degradation) in Parashewanella curva.
